Lysine biosynthesis in Klebsiella variicola 342

Genome GCF_000019565.1 (Gammaproteobacteria); 11 of 12 orthologous groups present.

- MetL1, Aspartate kinase (COG0527; EC 2.7.2.4): KPK_RS22545 (WP_012542913.1, 820 aa), KPK_RS24940 (WP_008807318.1, 449 aa), KPK_RS25855 (WP_008807866.1, 810 aa)
- Asd, Aspartate-semialdehyde dehydrogenase (COG0136; EC 1.2.1.11): KPK_RS01550 (WP_012540397.1, 368 aa), KPK_RS06950 (WP_008803924.1, 337 aa), KPK_RS12395 (WP_012541678.1, 372 aa)
- DapA, 4-hydroxy-tetrahydrodipicolinate synthase (COG0329; EC 4.3.3.7): KPK_RS06410 (WP_002913803.1, 292 aa), KPK_RS09025 (WP_012541232.1, 293 aa), KPK_RS13145 (WP_012541773.1, 294 aa), KPK_RS15660 (WP_008807670.1, 307 aa), KPK_RS23935 (WP_008807155.1, 310 aa)
- DapB, 4-hydroxy-tetrahydrodipicolinate reductase (COG0289; EC 1.17.1.8): KPK_RS22335 (WP_008807487.1, 273 aa)
- DapD, Tetrahydrodipicolinate N-succinyltransferase (COG2171; EC 2.3.1.117): KPK_RS21600 (WP_002889295.1, 274 aa)
- AbgB, N-acetyldiaminopimelate deacetylase (COG1473; EC 3.5.1.47): KPK_RS08795 (WP_012541199.1, 394 aa), KPK_RS10725 (WP_012541438.1, 385 aa), KPK_RS11705 (WP_008804705.1, 373 aa), KPK_RS13930 (WP_012541883.1, 436 aa), KPK_RS13935 (WP_012541884.1, 481 aa), KPK_RS14865 (WP_023297456.1, 389 aa), KPK_RS19265 (WP_012542544.1, 392 aa), KPK_RS23050 (WP_032732454.1, 367 aa)
- DapF, Diaminopimelate epimerase (COG0253; EC 5.1.1.7): KPK_RS11685 (WP_008804701.1, 288 aa), KPK_RS25500 (WP_002883394.1, 274 aa)
- LysA, Diaminopimelate decarboxylase (COG0019; EC 4.1.1.20): KPK_RS04170 (WP_008806341.1, 420 aa)
- ARO8, 2-aminoadipate aminotransferase (COG1167; EC 2.6.1.39): KPK_RS01415 (WP_012540383.1, 507 aa), KPK_RS03410 (WP_012540551.1, 393 aa), KPK_RS05455 (WP_012540798.1, 453 aa), KPK_RS06635 (WP_012540939.1, 432 aa), KPK_RS11575 (WP_012541557.1, 470 aa), KPK_RS19035 (WP_004176948.1, 487 aa), KPK_RS19040 (WP_012542514.1, 444 aa), KPK_RS20120 (WP_008805433.1, 485 aa), KPK_RS20205 (WP_012542677.1, 475 aa), KPK_RS23085 (WP_008807600.1, 470 aa)
- LysX, LysW-2-aminoadipate ligase (COG0189; EC 6.3.2.43): KPK_RS03540 (WP_012540567.1, 316 aa), KPK_RS17435 (WP_012542349.1, 300 aa), KPK_RS27230 (WP_012540167.1, 352 aa)
- Lys2b, 2-aminoadipate reductase (COG3320; EC 1.2.1.31): KPK_RS04835 (WP_012540730.1, 369 aa), KPK_RS08855 (WP_012541211.1, 380 aa)
Not found in this genome: Saccharopine reductase (COG1748)
